Mycolic acid biosynthesis in Streptomyces paludis

Class: Lipid metabolism. Proteins placed by automatic annotation (unreviewed entries).

Member: enoyl-[acyl-carrier-protein] reductase (NADH) (EC 1.3.1.9). Genes: DVK44_05100 (A0A345HKD5)
  a 2,3-saturated acyl-[ACP] + NAD(+) = a (2E)-enoyl-[ACP] + NADH + H(+) [RHEA:10240]
